L-rhamnose degradation in Enterocloster clostridioformis

Class: Carbohydrate degradation. Proteins placed by automatic annotation (unreviewed entries).

Sub-pathway: glycerone phosphate from L-rhamnose
Step 1 of 3: L-rhamnose isomerase (EC 5.3.1.14). Genes: rhaA (NCTC11224_01344, A0A174G106)
  L-rhamnopyranose = L-rhamnulose [RHEA:23160]
